One subsystem of Model Exported from COBRA Toolbox (emilpaulitz/PCM), a genome-scale metabolic model of Adiantum capillus-veneris: 3 reactions and 10 genes.

reaction | equation | compartment | EC | gene rule | PMID
alpha-D-Glucose 6-phosphate ketol-isomerase | alpha-D-Glucose 6-phosphate ⇌ D-Fructose 6-phosphate | chloroplast | 5.3.1.9 | LOC147445166 [GOP47_0013977] or lcl_JABFUD020000005.1_prot_KAI5079828.1_799 | -
alpha-D-glucose 1,6-phosphomutase | 2 H+, proton + Glucose 1-phosphate ⇌ D-Glucose 6-phosphate | chloroplast | 5.4.2.2 | - | -
G1P adenylyltransferase | Adenosine 5-triphosphate + H+, proton + Glucose 1-phosphate → Diphosphate, Pyrophosphate + ADP-Glucose | chloroplast | 2.7.7.27 | (At1g05610 and At1g27680) or (At1g05610 and At2g21590) or (At1g05610 and At4g39210) or (At1g05610 and At5g19220) or (At1g27680 and (lcl_JABFUD020000009.1_prot_KAI5075354.1_367 or lcl_JABFUD020000009.1_prot_KAI5075850.1_368 or lcl_JABFUD020000013.1_prot_KAI5071502.1_814)) or (At2g21590 and (lcl_JABFUD020000009.1_prot_KAI5075354.1_367 or lcl_JABFUD020000009.1_prot_KAI5075850.1_368 or lcl_JABFUD020000013.1_prot_KAI5071502.1_814)) or (At4g39210 and (lcl_JABFUD020000009.1_prot_KAI5075354.1_367 or lcl_JABFUD020000009.1_prot_KAI5075850.1_368 or lcl_JABFUD020000013.1_prot_KAI5071502.1_814)) or (At5g19220 and (lcl_JABFUD020000009.1_prot_KAI5075354.1_367 or lcl_JABFUD020000009.1_prot_KAI5075850.1_368 or lcl_JABFUD020000013.1_prot_KAI5071502.1_814)) | -

Subsystem: MetaCyc:starch biosynthesis